# Inositol phosphate metabolism - Nitrosopumilus zosterae
KEGG pathway nzt00562
Organism: Nitrosopumilus zosterae (Prokaryotes > Archaea > Nitrososphaerota > Nitrosopumilus)
Projected from a reference pathway through KEGG orthologs, so not all of it need apply to this organism.
Class: Metabolism > Carbohydrate metabolism

Reactions:
1D-myo-Inositol 3-phosphate => myo-Inositol. 1D-myo-Inositol 3-phosphate + H2O <=> myo-Inositol + Orthophosphate (R01187, EC 3.1.3.25). Catalysed by myo-inositol-1(or 4)-monophosphatase: NZOSNM25_001774.
Inositol 1-phosphate => myo-Inositol. Inositol 1-phosphate + H2O <=> myo-Inositol + Orthophosphate (R01185, EC 3.1.3.25). Catalysed by myo-inositol-1(or 4)-monophosphatase: NZOSNM25_001774.
Glycerone phosphate => D-Glyceraldehyde 3-phosphate. D-Glyceraldehyde 3-phosphate <=> Glycerone phosphate (R01015, EC 5.3.1.1). Catalysed by triosephosphate isomerase (TIM): NZOSNM25_000930.
myo-Inositol 4-phosphate => myo-Inositol. myo-Inositol 4-phosphate + H2O <=> myo-Inositol + Orthophosphate (R01186, EC 3.1.3.25). Catalysed by myo-inositol-1(or 4)-monophosphatase: NZOSNM25_001774.
D-Glucose 6-phosphate <=> 1D-myo-Inositol 3-phosphate (R07324, EC 5.5.1.4). Catalysed by myo-inositol-1-phosphate synthase: NZOSNM25_001348.
